Protein biosynthesis > organelle machinery > mitochondrial ribosome > large ribosomal subunit proteome > component mtRPL13
Petunia axillaris, MapMan bin assignment (PLAZA 5.0)

Identifier: 17.7.1.1.12
Parent bin: Protein biosynthesis > organelle machinery > mitochondrial ribosome > large ribosomal subunit proteome

Genes assigned to this bin (3):
- Peaxi162Scf00047g00333
- Peaxi162Scf00318g00721
- Peaxi162Scf00753g00428
